Riboflavin biosynthesis in Carboxydocella thermautotrophica

Class: Cofactor biosynthesis. Proteins placed by automatic annotation (unreviewed entries).

Sub-pathway: 2-hydroxy-3-oxobutyl phosphate from D-ribulose 5-phosphate
Step 1 of 1: 3,4-dihydroxy-2-butanone-4-phosphate synthase (EC 4.1.99.12); GTP cyclohydrolase II (EC 3.5.4.25). Genes: ribBA (CFE_1135, A0A2R4MZU8)
  D-ribulose 5-phosphate = (2S)-2-hydroxy-3-oxobutyl phosphate + formate + H(+) [RHEA:18457]
  GTP + 4 H2O = 2,5-diamino-6-hydroxy-4-(5-phosphoribosylamino)-pyrimidine + formate + 2 phosphate + 3 H(+) [RHEA:23704]

Sub-pathway: 5-amino-6-(D-ribitylamino)uracil from GTP
Step 2 of 4: diaminohydroxyphosphoribosylaminopyrimidine deaminase (EC 3.5.4.26); 5-amino-6-(5-phosphoribosylamino)uracil reductase (EC 1.1.1.193). Genes: CFE_1133 (A0A2R4MZP3)
  2,5-diamino-6-hydroxy-4-(5-phosphoribosylamino)-pyrimidine + H2O + H(+) = 5-amino-6-(5-phospho-D-ribosylamino)uracil + NH4(+) [RHEA:21868]
  5-amino-6-(5-phospho-D-ribitylamino)uracil + NADP(+) = 5-amino-6-(5-phospho-D-ribosylamino)uracil + NADPH + H(+) [RHEA:17845]

Sub-pathway: riboflavin from 2-hydroxy-3-oxobutyl phosphate and 5-amino-6-(D-ribitylamino)uracil
Step 1 of 2: 6,7-dimethyl-8-ribityllumazine synthase (EC 2.5.1.78). Genes: ribH (CFE_1136, A0A2R4N028)
  (2S)-2-hydroxy-3-oxobutyl phosphate + 5-amino-6-(D-ribitylamino)uracil = 6,7-dimethyl-8-(1-D-ribityl)lumazine + phosphate + 2 H2O + H(+) [RHEA:26152]
